L484_007978 targets
Morus notabilis, PlantRegMap

Method: promoter scan with the factor's binding motif, no further support

Genes with the motif in their promoter (180):
L484_009341, L484_021435, L484_014170, L484_026768, L484_026157, L484_022598, L484_020074, UDP-glycosyltransferase, L484_006918, L484_019524, L484_023885, L484_016906, L484_002330, L484_015631, L484_009683, L484_022151, L484_019130, L484_007723, L484_018317, L484_024672, L484_012853, L484_022509, L484_001378, L484_017377, L484_027672,
L484_018037, L484_014996, L484_027359, L484_002551, L484_027017, L484_013591, L484_015463, L484_017804, L484_024884, L484_018728, L484_027592, L484_015016, L484_006120, L484_014601, L484_020210, L484_025520, L484_024345, L484_002056, L484_026057, L484_017907, L484_016241, L484_007153, L484_014299, L484_016857, L484_002331,
L484_004726, L484_024862, L484_017434, L484_001519, L484_011643, L484_016302, L484_002552, L484_019827, L484_000269, L484_027020, L484_014373, L484_011623, L484_014654, L484_000420, L484_012051, L484_012448, L484_016021, L484_018848, L484_006628, L484_018194, L484_006273, L484_013622, L484_017209, L484_025036, L484_020448,
L484_017539, L484_003755, L484_000418, L484_016218, L484_020991, L484_020747, L484_007978, L484_000827, L484_005455, L484_014530, L484_026501, L484_023948, L484_014886, L484_015081, L484_020497, Tricorn, L484_014372, L484_020489, L484_019533, L484_003289, L484_017233, L484_027019, L484_001901, L484_014173, L484_020774,
L484_005984, L484_000117, L484_014826, L484_014435, L484_000300, L484_005999, L484_001217, L484_018448, L484_014254, L484_011400, L484_011711, L484_024232, L484_018192, L484_003734, L484_028104, L484_004272, L484_015254, L484_026198, L484_025546, L484_014458, L484_008027, L484_022664, L484_012743, L484_004163, L484_021784,
L484_015850, L484_004896, L484_010765, L484_009340, L484_012116, L484_008445, L484_018435, L484_001377, L484_025555, L484_012233, L484_009484, L484_001882, L484_018397, L484_015456, L484_002393, L484_005748, L484_008226, L484_000390, L484_010204, L484_023243, L484_012301, L484_020793, L484_021150, L484_027015, Myristoyl-acyl,
L484_027326, L484_008756, L484_018935, L484_026958, L484_007925, L484_014223, L484_006373, L484_027016, L484_020998, L484_015976, L484_018123, L484_007465, L484_009042, L484_005859, L484_010907, L484_016058, L484_017493, L484_018191, L484_024947, L484_002139, L484_008458, L484_022971, L484_021730, L484_019853, L484_001146,
L484_003712, L484_024275, L484_024854, L484_004489, Flavin-containing
